Organism: Streptomyces arboris. Proteins placed by automatic annotation (unreviewed entries).

Sub-pathway: FAD from FMN
Step 1 of 1: FAD synthase (EC 2.7.7.2); riboflavin kinase (EC 2.7.1.26). Genes: F5983_36020 (A0A5N5ECW4)
  FMN + ATP + H(+) = FAD + diphosphate [RHEA:17237]
  riboflavin + ATP = FMN + ADP + H(+) [RHEA:14357]

Pathway: FAD biosynthesis (cofactor biosynthesis) in Streptomyces arboris.
